Protein lipoylation via exogenous pathway in Spiroplasma syrphidicola EA-1

Class: Protein modification. Proteins placed by automatic annotation (unreviewed entries).

Sub-pathway: protein N(6)-(lipoyl)lysine from lipoate
Step 1 of 2: lipoate--protein ligase (EC 6.3.1.20). Genes: lplA (SSYRP_v1c02910, R4U3B3)
  L-lysyl-[lipoyl-carrier protein] + (R)-lipoate + ATP = N(6)-[(R)-lipoyl]-L-lysyl-[lipoyl-carrier protein] + AMP + diphosphate + H(+) [RHEA:49288]
